Organism: Helianthus annuus
Source: MapMan bin assignment (PLAZA 5.0)

Genes assigned to this bin (8):
HanXRQChr04g0116551, HanXRQChr11g0336421, HanXRQChr08g0220001, HanXRQChr13g0424161, HanXRQChr12g0385891, HanXRQChr12g0371001, HanXRQChr12g0367941, HanXRQChr14g0444501

MapMan bin: Redox homeostasis > ascorbate-based redox regulation > dehydroascorbate reductase (DHAR)
Identifier: 10.5.3
Parent bin: Redox homeostasis > ascorbate-based redox regulation
